S-adenosyl-L-methionine biosynthesis in Nocardioides lianchengensis

Class: Amino-acid biosynthesis. Proteins placed by automatic annotation (unreviewed entries).

Sub-pathway: S-adenosyl-L-methionine from L-methionine
Step 1 of 1: methionine adenosyltransferase (EC 2.5.1.6). Genes: metK (SAMN05421872_105314, A0A1G6RK31)
  L-methionine + ATP + H2O = S-adenosyl-L-methionine + phosphate + diphosphate [RHEA:21080]
